One subsystem of Gut microbiome atlas model msp_0197, a genome-scale metabolic model of Megasphaera sp. BL7 & NM10 (metagenomic species pangenome msp_0197): 5 reactions.
The model file names no subsystems; reactions are grouped by the subsystem or pathway that their identifiers have in BiGG, VMH, KEGG or MetaCyc, so a group may be only a fragment of its pathway.

reaction | equation | compartment | EC | gene rule | PMID
4-Hydroxy-4-carboxymethyl-2-oxoglutarate pyruvate-lyase | 4-Carboxy-4-hydroxy-2-oxoadipate -> Pyruvate + Oxaloacetate | cytosol | 4.1.3.17 | - | -
4-Hydroxy-4-methyl-2-oxoglutarate pyruvate-lyase | 2 Pyruvate -> Parapyruvate | cytosol | 4.1.3.17 | - | -
(S)-3-Hydroxybutanoyl-CoA:NADP+ oxidoreductase | NADPH + H+ + Acetoacetyl-CoA -> NADP + (S)-3-Hydroxybutyryl-CoA | cytosol | 1.1.1.157 | - | -
4-Carboxymuconolactone carboxy-lyase | H+ + 4-Carboxymuconolactone <-> CO2 + 3-oxoadipate-enol-lactone | cytosol | 4.1.1.44 | - | -
rxn03864 | NADH + H+ + 2-Oxocyclohexane-1-carbonyl-CoA -> NAD + 2-Hydroxycyclohexane-1-carboxyl-CoA | cytosol | 1.1.1.- | - | -

Subsystem: Benzoate degradation